EMBL GEMs Ruegeria pomeroyi DSS 3: Reactions with no subsystem
Organism: Ruegeria pomeroyi DSS 3
19 reactions and 14 genes.

- NAD+ + 1-Propanol <=> H+ + NADH + Propanal in the cytosol. Alcohol dehydrogenase (propanol) (EC 1.1.1.202), encoded by WP_011048312.1.
- NADP+ + Butanol => Butanal + H+ + NADPH in the cytosol. Alcohol dehydrogenase (butanol) NADP depnedent (EC 1.1.1, 1.1.1.-, 1.1.1.1), no gene assigned.
- (S)-3-Hydroxydodecanoyl-CoA <=> H2O + Trans Dodec 2 enoyl CoA in the cytosol. 3 hydroxyacyl CoA dehydratase  3 hydroxydodecanoyl CoA, encoded by WP_011046417.1 or WP_011048719.1.
- Glutaredoxin (oxidized) + 2 Reduced glutathione => Glutaredoxin (reduced) + Oxidized glutathione in the cytosol. Glutaredoxin reductase (EC 1.8.4.2), encoded by WP_011045843.1.
- 2 Reduced glutathione + S-Sulfo-L-cysteine <=> L-Cysteine + Oxidized glutathione + H+ + Sulfite in the cytosol. SCYSSL, no gene assigned.
- 0.000215957 10-Formyltetrahydrofolate + 0.497466 L-Alanine + 0.000215957 S-Adenosyl-L-methionine + 0.286451 L-Arginine + 0.233442 L-Asparagine + 0.233442 L-Aspartate + 52.4155 ATP + 0.00504062 Calcium + 0.00504062 Chloride + 0.000557809 CoA + 9.68419e-05 Co2+ + 0.129292 CTP + 0.000686609 Cu2+ + 0.0886878 L-Cysteine + 0.0253397 DATP + 0.0261638 DCTP + 0.0261638 DGTP + 0.0253397 DTTP + 0.000215957 FAD + 0.00650293 Fe2+ + 0.00756142 Fe3+ + 0.254849 L-Glutamine + 0.254849 L-Glutamate + 0.59329 Glycine + 0.208303 GTP + 47.0666 H2O + 0.0917461 L-Histidine + 0.281354 L-Isoleucine + 0.189029 Potassium + 0.436303 L-Leucine + 0.332324 L-Lysine + 0.148832 L-Methionine + 0.00840103 Magnesium + 0.000215957 5,10-Methylenetetrahydrofolate + 0.000669178 Mn2+ + 9.68419e-05 Menaquinol 8 + 0.00177318 NAD+ + 0.000432883 NADP+ + 0.179414 L-Phenylalanine + 0.214074 L-Proline + 0.000215957 Pyridoxal 5'-phosphate + 0.000215957 Riboflavin + 0.208977 L-Serine + 0.004201 Sulfate + 0.000215957 5,6,7,8-Tetrahydrofolate + 0.000215957 Thiamine diphosphate + 0.245675 L-Threonine + 0.0550478 L-Tryptophan + 0.133541 L-Tyrosine + 0.0968419 Undecaprenyl-diphospho-N-acetylmuramoyl-(N-acetylglucosamine)-L-ala-D-glu-meso-2,6-diaminopimeloyl-D-ala-D-ala + 0.139553 UTP + 0.409798 L-Valine + 0.000330231 Zinc => 52.2462 ADP + 52.2462 H+ + 52.242 Phosphate + 0.749462 Diphosphate in the cytosol. Biomass reaction, no gene assigned.
- Acetoacetyl-CoA + H+ + NADH <=> NAD+ + S 3 Hydroxybutyryl CoA in the cytosol. 3 hydroxyacyl CoA dehydrogenase  acetoacetyl CoA, encoded by WP_011046467.1.
- S 3 Hydroxybutyryl CoA <=> Crotonoyl-CoA + H2O in the cytosol. 3 hydroxyacyl CoA dehydratase  3 hydroxybutanoyl CoA, encoded by WP_011046417.1 or WP_011048719.1.
- 4-Hydroxy-2-oxopentanoate => Acetaldehyde + Pyruvate in the cytosol. HOPNTAL3 (EC 4.1.3.39), no gene assigned.
- 3-Oxohexanoyl-CoA + CoA => Acetyl-CoA + Butanoyl-CoA in the cytosol. 3-ketoacyl-CoA thiolase (EC 2.3.1.9), encoded by WP_011049091.1.
- Acetoacetyl-CoA + Acetyl-CoA + H2O => CoA + H+ + Hydroxymethylglutaryl CoA in the cytosol. Hydroxymethylglutaryl CoA synthase (ir) (EC 2.3.3.10), no gene assigned.
- H+ + NADH + O2 => Hydrogen peroxide + NAD+ in the cytosol. NADH oxidase (EC 1.6.3.3), encoded by WP_011046458.1 and WP_011047042.1.
- 3-Phospho-D-glyceroyl phosphate + ADP <=> 3-Phospho-D-glycerate + ATP in the cytosol. Phosphoglycerate kinase, encoded by WP_011047957.1.
- 3-Phospho-D-glycerate <=> D-Glycerate 2-phosphate in the cytosol. Phosphoglycerate mutase (EC 5.4.2.12), encoded by WP_011046309.1 or WP_011049482.1.
- L-Glutamate + N-Succinyl-2-L-amino-6-oxoheptanedioate => 2-Oxoglutarate + N-Succinyl-LL-2,6-diaminoheptanedioate in the cytosol. Succinyldiaminopimelate transaminase (EC 2.6.1.17), encoded by WP_011046711.1.
- D-Fructose => D-Glucose in the cytosol. Xylose isomerase (EC 5.3.1.5), encoded by WP_011046605.1.
- H2O + L Cystathionine => 2-Oxobutanoate + L-Cysteine + Ammonium in the cytosol. Cystathionine g lyase, encoded by WP_011049027.1.
- H2O + L Cystathionine => L-Homocysteine + Ammonium + Pyruvate in the cytosol. Cystathionine b lyase, encoded by WP_011049027.1.
- L-Homocysteine + L-Serine => H2O + L Cystathionine in the cytosol. Cystathionine b synthase, no gene assigned.

Genes: WP_011048312.1, WP_011049027.1, WP_011046417.1, WP_011048719.1, WP_011045843.1, WP_011046467.1, WP_011049091.1, WP_011046458.1, WP_011047042.1, WP_011047957.1, WP_011046309.1, WP_011049482.1, WP_011046711.1, WP_011046605.1